Peroxisomal fatty acid beta-oxidation in Henningerozyma blattae CBS 6284

Class: Lipid metabolism. Proteins placed by automatic annotation (unreviewed entries).

Member: acyl-CoA oxidase (EC 1.3.3.6). Genes: TBLA0I03240 (TBLA_0I03240, I2H9C7)
  a 2,3-saturated acyl-CoA + O2 = a (2E)-enoyl-CoA + H2O2 [RHEA:38959]
